MapMan bin: Vesicle trafficking > post-Golgi trafficking > clathrin coated vesicle (CCV) machinery > AP-5 cargo adaptor complex
Species: Trifolium pratense
Database: MapMan bin assignment (PLAZA 5.0)
Identifier: 22.3.1.6
Parent bin: Vesicle trafficking > post-Golgi trafficking > clathrin coated vesicle (CCV) machinery
Child terms with annotated genes: Vesicle trafficking > post-Golgi trafficking > clathrin coated vesicle (CCV) machinery > AP-5 cargo adaptor complex > large subunit zeta (AP5Z) (1); Vesicle trafficking > post-Golgi trafficking > clathrin coated vesicle (CCV) machinery > AP-5 cargo adaptor complex > large subunit beta (AP5B) (1); Vesicle trafficking > post-Golgi trafficking > clathrin coated vesicle (CCV) machinery > AP-5 cargo adaptor complex > medium subunit mu (AP5M) (1)

Vesicle trafficking > post-Golgi trafficking > clathrin coated vesicle (CCV) machinery > AP-5 cargo adaptor complex > large subunit zeta (AP5Z) (1):
TPR.G25875

Vesicle trafficking > post-Golgi trafficking > clathrin coated vesicle (CCV) machinery > AP-5 cargo adaptor complex > large subunit beta (AP5B) (1):
TPR.G32325

Vesicle trafficking > post-Golgi trafficking > clathrin coated vesicle (CCV) machinery > AP-5 cargo adaptor complex > medium subunit mu (AP5M) (1):
TPR.G28123
